Aminosugar metabolism in Klebsiella oxytoca CHS143
Subsystem of AGORA2 Klebsiella oxytoca CHS143, a genome-scale metabolic model of Klebsiella oxytoca CHS143, version 2.01. It holds 15 reactions and 18 genes.
Reactions are grouped by the subsystem they have in other AGORA2 strains.

1. N-Acetylglucosamine Kinase, EC 2.7.1.59
   N-acetyl-D-glucosamine + ATP → N-acetyl-D-glucosamine 6-phosphate(2-) + ADP + proton  (cytoplasm)

2. N-Acetylglucosamine-6-Phosphate Deacetylase, EC 3.5.1.25
   N-acetyl-D-glucosamine 6-phosphate(2-) + Water → Acetate + D-Glucosamine 6-phosphate  (cytoplasm)
   Genes: Klebsiella_oxytoca_CHS143__.RAST.CDS.1990

3. Glucosamine-6-Phosphate Deaminase, EC 3.5.99.6
   D-Glucosamine 6-phosphate + Water → D-Fructose 6-phosphate + Ammonium  (cytoplasm)
   Genes: Klebsiella_oxytoca_CHS143__.RAST.CDS.1991

4. Glutamine-Fructose-6-Phosphate Transaminase, EC 2.6.1.16
   D-Fructose 6-phosphate + L-glutamine → D-Glucosamine 6-phosphate + L-glutamate  (cytoplasm)
   Genes: Klebsiella_oxytoca_CHS143__.RAST.CDS.1074 or Klebsiella_oxytoca_CHS143__.RAST.CDS.1836 or Klebsiella_oxytoca_CHS143__.RAST.CDS.1073 or Klebsiella_oxytoca_CHS143__.RAST.CDS.145

5. N-acetylmannosamine 6-phosphate epimerase, EC 5.1.3.9
   N-acetyl-D-mannosamine 6-phosphate(2-) ⇌ N-acetyl-D-glucosamine 6-phosphate(2-)  (cytoplasm)
   Genes: Klebsiella_oxytoca_CHS143__.RAST.CDS.164

6. N-Acetylneuraminate lyase, EC 4.1.3.3
   N-acetylneuraminate → N-acetyl-D-mannosamine + Pyruvate  (cytoplasm)
   Genes: Klebsiella_oxytoca_CHS143__.RAST.CDS.968 or Klebsiella_oxytoca_CHS143__.RAST.CDS.167

7. N-Acetyl-D-Mannosamine Kinase, EC 2.7.1.60
   N-acetyl-D-mannosamine + ATP → N-acetyl-D-mannosamine 6-phosphate(2-) + ADP + proton  (cytoplasm)
   Genes: Klebsiella_oxytoca_CHS143__.RAST.CDS.1189 or Klebsiella_oxytoca_CHS143__.RAST.CDS.4573 or Klebsiella_oxytoca_CHS143__.RAST.CDS.163

8. UDP-N-acetyl-D-glucosamine 2-epimerase (Hydrolysis), EC 3.2.1.183, 5.1.3.14, 5.1.3.7
   Water + UDP-N-acetyl-alpha-D-glucosamine(2-) ⇌ N-acetyl-D-mannosamine + proton + UDP  (cytoplasm)
   Genes: Klebsiella_oxytoca_CHS143__.RAST.CDS.5803

9. Hexokinase (D-Glucosamine:ATP), EC 2.7.1.1, 2.7.1.8
   ATP + D-Glucosamine → ADP + D-Glucosamine 6-phosphate + proton  (cytoplasm)

10. UDP-N-Acetylglucosamine Diphosphorylase, EC 2.7.7.23
   N-Acetyl-D-glucosamine 1-phosphate + proton + UTP → Diphosphate + UDP-N-acetyl-alpha-D-glucosamine(2-)  (cytoplasm)
   Genes: Klebsiella_oxytoca_CHS143__.RAST.CDS.144 and Klebsiella_oxytoca_CHS143__.RAST.CDS.144

11. UDP-N-acetylglucosamine 2-epimerase, EC 5.1.3.14
   UDP-N-acetyl-alpha-D-glucosamine(2-) ⇌ UDP-N-acetyl-D-mannosamine  (cytoplasm)
   Genes: Klebsiella_oxytoca_CHS143__.RAST.CDS.5803

12. UDP-N-acetyl-D-mannosamine oxidoreductase, EC 1.1.1.336
   Water + 2 Nicotinamide adenine dinucleotide + UDP-N-acetyl-D-mannosamine → 3 proton + 2 Nicotinamide adenine dinucleotide - reduced + UDP-N-acetyl-D-mannosaminouronate  (cytoplasm)
   Genes: Klebsiella_oxytoca_CHS143__.RAST.CDS.5804

13. UDP-N-Acetylglucosamine 4-Epimerase, EC 5.1.3.7
   UDP-N-acetyl-alpha-D-glucosamine(2-) ⇌ UDP-N-acetyl-D-galactosamine(2-)  (cytoplasm)
   Genes: Klebsiella_oxytoca_CHS143__.RAST.CDS.2083 or Klebsiella_oxytoca_CHS143__.RAST.CDS.2083

14. UDP-N-acetylglucosamine acyltransferase, EC 2.3.1.129
   (R)-3-Hydroxytetradecanoyl-[acyl-carrier protein] + UDP-N-acetyl-alpha-D-glucosamine(2-) ⇌ acyl carrier protein + UDP-3-O-(3-hydroxytetradecanoyl)-N-acetylglucosamine  (cytoplasm)
   Genes: Klebsiella_oxytoca_CHS143__.RAST.CDS.1359

15. UDP-N-acetylglucosamine 1-carboxyvinyltransferase (EC 2.5.1.7)
   Phosphoenolpyruvate + UDP-N-acetyl-alpha-D-glucosamine(2-) ⇌ hydrogenphosphate + UDP-N-acetyl-3-O-(1-carboxyvinyl)-D-glucosamine  (cytoplasm)
   Genes: Klebsiella_oxytoca_CHS143__.RAST.CDS.5688